EMBL GEMs Novispirillum itersonii subsp itersonii ATCC 12639: Vitamins and Cofactor Biosynthesis
Organism: Novispirillum itersonii subsp itersonii ATCC 12639
5 reactions and 3 genes.
The model file names no subsystems; reactions are grouped by the subsystem or pathway that their identifiers have in BiGG, VMH, KEGG or MetaCyc, so a group may be only a fragment of its pathway.

1. Acyl Carrier Protein Synthase (ACPS), EC 3.6.1.-
   CoA + H2O -> 2 H+ + Pantetheine 4'-phosphate + Adenosine 3',5'-bisphosphate  (cytosol)
   Genes: WP_019646849.1

2. Hydroxymethylpyrimidine kinase (CTP) (HMPK2)
   4-Amino-5-hydroxymethyl-2-methylpyrimidine + CTP -> 4-Amino-2-methyl-5-phosphomethylpyrimidine + CDP + H+  (cytosol)
   Genes: WP_019644752.1

3. Hydroxymethylpyrimidine kinase (UTP) (HMPK3)
   4-Amino-5-hydroxymethyl-2-methylpyrimidine + UTP -> 4-Amino-2-methyl-5-phosphomethylpyrimidine + H+ + UDP  (cytosol)
   Genes: WP_019644752.1

4. Hydroxymethylpyrimidine kinase (GTP) (HMPK4)
   4-Amino-5-hydroxymethyl-2-methylpyrimidine + GTP -> 4-Amino-2-methyl-5-phosphomethylpyrimidine + GDP + H+  (cytosol)
   Genes: WP_019644752.1

5. Phosphopantothenate-cysteine ligase (PPNCL), EC 6.3.2.5
   D-4'-Phosphopantothenate + CTP + L-Cysteine -> N-((R)-4-Phosphopantothenoyl)-L-cysteine + CDP + H+ + Phosphate  (cytosol)
   Genes: WP_019645455.1

Genes: WP_019646849.1, WP_019644752.1, WP_019645455.1